Pathway: Phosphonate and phosphinate metabolism - Nocardia gipuzkoensis
KEGG pathway ngp00440
Organism: Nocardia gipuzkoensis (Prokaryotes > Bacteria > Actinomycetota > Nocardia)
Genes are placed on KEGG's reference pathway by orthology. The organism may not use every step.
Only part of this genome's gene assignments is listed here.
Class: Metabolism > Metabolism of other amino acids

[Reactions]
N-Monomethyl-2-aminoethylphosphonate => Phosphonoacetaldehyde. N-Monomethyl-2-aminoethylphosphonate + Oxygen + H2O <=> Phosphonoacetaldehyde + Methylamine + Hydrogen peroxide (R13384, EC 1.5.3.27). Catalysed by 2-(methylaminoethyl)phosphonate oxidase: LTT66_36675.
2-Aminoethylphosphonate => Phosphonoacetaldehyde. 2-Aminoethylphosphonate + Oxygen + H2O <=> Phosphonoacetaldehyde + Ammonia + Hydrogen peroxide (R13389, EC 1.5.3.27). Catalysed by 2-(methylaminoethyl)phosphonate oxidase: LTT66_36675.
